Organism: Selaginella moellendorffii
Source: MapMan bin assignment (PLAZA 5.0)

Genes assigned to this bin (1):
- SMO340G0188

MapMan bin: Cell cycle organisation > mitosis and meiosis > meiotic recombination > meiotic crossover > class I interference-sensitive crossover pathway > MSH4-MSH5 Holliday junction stabilizing heterodimer > component MSH5
Identifier: 13.3.5.5.1.2.2
Parent bin: Cell cycle organisation > mitosis and meiosis > meiotic recombination > meiotic crossover > class I interference-sensitive crossover pathway > MSH4-MSH5 Holliday junction stabilizing heterodimer
